Organism: Oryza sativa Kitaake
Source: MapMan bin assignment (PLAZA 5.0)

Genes assigned to this bin (2):
- OsKitaake01g343300
- OsKitaake05g221200

MapMan bin: Photosynthesis > photophosphorylation > photosystem II > PS-II complex > component PsbW
Identifier: 1.1.1.2.11
Parent bin: Photosynthesis > photophosphorylation > photosystem II > PS-II complex
